Regulon: Spipo3G0015900 targets
Species: Spirodela polyrhiza
Database: PlantRegMap
Method: promoter scan with the factor's binding motif, no further support

Genes with the motif in their promoter (210):
Spipo0G0010900 Spipo0G0017200 Spipo0G0018100 Spipo0G0043300 Spipo0G0048200 Spipo0G0050900 Spipo0G0076200 Spipo0G0082400 Spipo0G0084800 Spipo0G0086300 Spipo0G0103100 Spipo0G0110000 Spipo0G0120800 Spipo0G0141600 Spipo0G0141700 Spipo0G0164600 Spipo0G0168800 Spipo0G0178900 Spipo0G0179800 Spipo0G0187900 Spipo0G0188800 Spipo10G0003200 Spipo10G0012200 Spipo10G0012700 Spipo10G0018900
Spipo10G0024300 Spipo10G0024400 Spipo10G0025100 Spipo10G0028200 Spipo10G0035600 Spipo10G0035700 Spipo10G0036100 Spipo10G0038800 Spipo10G0043400 Spipo10G0050800 Spipo10G0054100 Spipo11G0004400 Spipo11G0004500 Spipo11G0021900 Spipo11G0024900 Spipo11G0033000 Spipo11G0039600 Spipo12G0006200 Spipo12G0007500 Spipo12G0015700 Spipo12G0015900 Spipo12G0016700 Spipo12G0025300 Spipo12G0034800 Spipo12G0042900
Spipo12G0047500 Spipo13G0009000 Spipo13G0009300 Spipo13G0029800 Spipo13G0030700 Spipo13G0030800 Spipo13G0045000 Spipo13G0057000 Spipo14G0041500 Spipo14G0045900 Spipo14G0047600 Spipo14G0053700 Spipo14G0059400 Spipo15G0000300 Spipo15G0014300 Spipo15G0029400 Spipo15G0029900 Spipo16G0003400 Spipo16G0005300 Spipo16G0005400 Spipo16G0006900 Spipo16G0015300 Spipo16G0022600 Spipo16G0027800 Spipo16G0032900
Spipo16G0052600 Spipo16G0052700 Spipo17G0011000 Spipo18G0010800 Spipo18G0014800 Spipo18G0017400 Spipo18G0021300 Spipo18G0022300 Spipo18G0033600 Spipo18G0036400 Spipo18G0038400 Spipo19G0030500 Spipo19G0031200 Spipo1G0014300 Spipo1G0062600 Spipo1G0074000 Spipo1G0074800 Spipo1G0078600 Spipo1G0091600 Spipo1G0108900 Spipo1G0109000 Spipo1G0117600 Spipo1G0121700 Spipo20G0003200 Spipo20G0005400
Spipo20G0006000 Spipo20G0011400 Spipo20G0019900 Spipo20G0030800 Spipo21G0008900 Spipo21G0020900 Spipo21G0025400 Spipo21G0042500 Spipo22G0014300 Spipo22G0017300 Spipo22G0027800 Spipo22G0041200 Spipo23G0017200 Spipo23G0022100 Spipo23G0025000 Spipo23G0029600 Spipo23G0037800 Spipo23G0040100 Spipo24G0004300 Spipo24G0013600 Spipo24G0022200 Spipo24G0028400 Spipo25G0005600 Spipo26G0013300 Spipo26G0017000
Spipo26G0018500 Spipo26G0020400 Spipo27G0007700 Spipo27G0013800 Spipo28G0002700 Spipo28G0025100 Spipo28G0026400 Spipo29G0014900 Spipo2G0005900 Spipo2G0010900 Spipo2G0020600 Spipo2G0026000 Spipo2G0026900 Spipo2G0038700 Spipo2G0064200 Spipo2G0069100 Spipo2G0101600 Spipo2G0109200 Spipo2G0124200 Spipo2G0124500 Spipo31G0011900 Spipo32G0010400 Spipo32G0012400 Spipo3G0002100 Spipo3G0027100
Spipo3G0033300 Spipo3G0041900 Spipo3G0058300 Spipo3G0060800 Spipo3G0063900 Spipo3G0068800 Spipo3G0071800 Spipo3G0090300 Spipo3G0090600 Spipo3G0092800 Spipo3G0094000 Spipo3G0097500 Spipo3G0103700 Spipo4G0005500 Spipo4G0015100 Spipo4G0015500 Spipo4G0018100 Spipo4G0034300 Spipo4G0074500 Spipo4G0090800 Spipo4G0091800 Spipo4G0092200 Spipo4G0111800 Spipo5G0011700 Spipo5G0011800
Spipo5G0018800 Spipo5G0024800 Spipo5G0031400 Spipo5G0034200 Spipo5G0034300 Spipo5G0035000 Spipo5G0061000 Spipo5G0076700 Spipo6G0008500 Spipo6G0011800 Spipo6G0023200 Spipo6G0026400 Spipo6G0027500 Spipo6G0034100 Spipo6G0035100 Spipo6G0043700 Spipo6G0054100 Spipo6G0068900 Spipo7G0021800 Spipo7G0030700 Spipo7G0049900 Spipo7G0060000 Spipo7G0060800 Spipo7G0063200 Spipo7G0064600
Spipo7G0066300 Spipo7G0067500 Spipo8G0019300 Spipo8G0028300 Spipo8G0069300 Spipo9G0015400 Spipo9G0015900 Spipo9G0016000 Spipo9G0022100 Spipo9G0024600
